Lipopolysaccharide biosynthesis in Vibrio eleionomae

Class: Bacterial outer membrane biogenesis. Proteins placed by automatic annotation (unreviewed entries).

Member: 3-deoxy-8-phosphooctulonate synthase (EC 2.5.1.55). Genes: kdsA (F9817_02260, A0A7X4LHJ7), kdsA (F9817_22455, A0A7X4LQG0)
  D-arabinose 5-phosphate + phosphoenolpyruvate + H2O = 3-deoxy-alpha-D-manno-2-octulosonate-8-phosphate + phosphate [RHEA:14053]
Member: Kdo2-lipid IVA acyltransferase (EC 2.3.1.241). Genes: lpxL (F9817_21340, A0A7X4LQG1)
  an alpha-Kdo-(2->4)-alpha-Kdo-(2->6)-lipid IVA + a fatty acyl-[ACP] = an alpha-Kdo-(2->4)-alpha-Kdo-(2->6)-(acyl)-lipid IVA + holo-[ACP] [RHEA:69396]
Member: acyl-Kdo2-lipid IVA acyltransferase (EC 2.3.1.243). Genes: lpxM (F9817_22960, A0A7X4LQH5)
  an alpha-Kdo-(2->4)-alpha-Kdo-(2->6)-(acyl)-lipid IVA + a fatty acyl-[ACP] = an alpha-Kdo-(2->4)-alpha-Kdo-(2->6)-lipid A + holo-[ACP] [RHEA:69400]
